# Cell wall organisation > cellulose > cellulose-hemicellulose network assembly > regulatory protein (COB)

Organism: Brassica oleracea
Source: MapMan bin assignment (PLAZA 5.0)

Genes assigned to this bin (22):
- BolC9t53438H
- BolC7t44996H
- BolC1t04702H
- BolC5t29536H
- BolC2t11650H
- BolC7t44993H
- BolC2t06711H
- BolC8t48949H
- BolC3t13340H
- BolC7t45164H
- BolC1t04322H
- BolC9t53714H
- BolC1t02633H
- BolC1t02258H
- BolC8t47162H
- BolC5t35099H
- BolC5t31103H
- BolC8t48698H
- BolC2t12172H
- BolC3t17411H
- BolC7t44360H
- BolC9t53715H

Identifier: 21.1.2.2
Parent bin: Cell wall organisation > cellulose > cellulose-hemicellulose network assembly
